Respiratory complex IV (terminal cytochrome c oxidase) in Selaginella moellendorffii

Organism: Selaginella moellendorffii. PlantSEED functional roles with their genes and reactions; genes were assigned by protein similarity to curated Arabidopsis enzymes.

Cytochrome c oxidase polypeptide I (EC 1.9.3.1)
  genes: 139154
  O2 [inside] + 4 H+ [inside] + 4 Cytochrome c2+ [inside] <=> 2 H2O [inside] + 4 H+ [outside] + 4 Cytochrome c3+ [inside]
Cytochrome c oxidase polypeptide II (EC 1.9.3.1)
  genes: 139130, 38815
  O2 [inside] + 4 H+ [inside] + 4 Cytochrome c2+ [inside] <=> 2 H2O [inside] + 4 H+ [outside] + 4 Cytochrome c3+ [inside]
Cytochrome c oxidase polypeptide III (EC 1.9.3.1)
  genes: 6020
  O2 [inside] + 4 H+ [inside] + 4 Cytochrome c2+ [inside] <=> 2 H2O [inside] + 4 H+ [outside] + 4 Cytochrome c3+ [inside]
Cytochrome c oxidase subunit 5b
  genes: 418496
  O2 [inside] + 4 H+ [inside] + 4 Cytochrome c2+ [inside] <=> 2 H2O [inside] + 4 H+ [outside] + 4 Cytochrome c3+ [inside]
Cytochrome c oxidase subunit 6b
  genes: 59940, 84137, 39649
  O2 [inside] + 4 H+ [inside] + 4 Cytochrome c2+ [inside] <=> 2 H2O [inside] + 4 H+ [outside] + 4 Cytochrome c3+ [inside]

Class: Energy